Flagellar assembly - Neisseria macacae
KEGG pathway nmb02040
Organism: Neisseria macacae (Prokaryotes > Bacteria > Betaproteobacteria > Neisseria)
Projected from a reference pathway through KEGG orthologs, so not all of it need apply to this organism.
Only part of this genome's gene assignments is listed here.
Class: Cellular Processes > Cell motility

## Genes
- MON40_08460: amino acid ABC transporter substrate-binding protein [K02424]
- rpoD (MON40_04815): RNA polymerase primary sigma factor [K03086]
- rpoN (MON40_02505): RNA polymerase sigma-54 factor [K03092]
